Vitamin B6 metabolism in Yersinia rohdei ATCC 43380
Subsystem of AGORA2 Yersinia rohdei ATCC 43380, a genome-scale metabolic model of Yersinia rohdei ATCC 43380, version 2.01. It holds 15 reactions and 17 genes.

- D-Erythrose 4-phosphate + H2O + NAD+ <=> 4-Phospho-D-erythronate + 2 H+ + NADH in the cytosol. Erythrose 4-phosphate dehydrogenase (EC 1.2.1.72), encoded by 527004.3.2406.peg.
- 4-Phospho-D-erythronate + NAD+ <=> H+ + NADH + 2-Oxo-3-hydroxy-4-phosphobutanoate in the cytosol. Erythronate 4-phosphate (4per) dehydrogenase (EC 1.1.1.290), encoded by 527004.3.1980_4.peg or 527004.3.2037_3.peg or 527004.3.2744_4.peg or 527004.3.3089_4.peg.
- L-glutamate + 2-Oxo-3-hydroxy-4-phosphobutanoate <=> 2-Oxoglutarate + O-Phospho-4-hydroxy-L-threonine in the cytosol. O-Phospho-4-hydroxy-L-threonine:2-oxoglutarate aminotransferase (EC 2.6.1.52), encoded by 527004.3.474.peg.
- H2O + O-Phospho-4-hydroxy-L-threonine => 4-Hydroxy-L-threonine + phosphate in the cytosol. 4-Hydroxy-L-threonine synthase (EC 4.2.3.1), encoded by g.2092.peg.2216.
- 1-deoxy-D-xylulose 5-phosphate + NAD+ + O-Phospho-4-hydroxy-L-threonine => CO2 + 2 H2O + H+ + NADH + Pyridoxine 5-phosphate + phosphate in the cytosol. Pyridoxine 5-phosphate synthase (EC 2.6.99.2), encoded by 527004.3.peg.1103.
- O2 + Pyridoxine 5-phosphate => Hydrogen peroxide + Pyridoxal 5-phosphate in the cytosol. Pyridoxine 5-Phosphate Oxidase (EC 1.4.3.5), encoded by 527004.3.104.peg.
- H2O + Pyridoxal 5-phosphate => phosphate + Pyridoxal in the cytosol. Pyridoxal 5-Phosphate Phosphatase (EC 3.1.3.74), encoded by 527004.3.536_16.peg.
- ATP + Pyridoxal => ADP + H+ + Pyridoxal 5-phosphate in the cytosol. Pyridoxal Kinase (EC 2.7.1.35), encoded by 527004.3.102_11.peg.
- NAD+ + Pyridoxine 5-phosphate => H+ + NADH + Pyridoxal 5-phosphate in the cytosol. pyridoxine 5-phosphate oxidase (anaerboic (EC 1.4.3.5), encoded by 527004.3.peg.104.
- NAD+ + O-Phospho-4-hydroxy-L-threonine <=> 2-Amino-3-oxo-4-phosphonooxybutyrate + H+ + NADH in the cytosol. NAD-dependent threonine 4-phosphate dehydrogenase (EC 1.1.1.262), encoded by 527004.3.3071_6.peg.
- 2-Amino-3-oxo-4-phosphonooxybutyrate + H+ => 3-Amino-2-oxopropyl phosphate + CO2 in the cytosol. 4-hydroxythreonine-4-phosphate dehydrogenase (EC 1.1.1.262), encoded by g.2092.peg.2130.
- 3-Amino-2-oxopropyl phosphate + 1-deoxy-D-xylulose 5-phosphate => 2 H2O + H+ + Pyridoxine 5-phosphate + phosphate in the cytosol. pyridoxine 5-phosphate synthase (EC 2.6.99.2), encoded by 527004.3.1103.peg.
- ATP + Pyridoxamine => ADP + H+ + Pyridoxamine 5-phosphate in the cytosol. Pyridoxamine Kinase (EC 2.7.1.35), encoded by g.2092.peg.574 or g.2092.peg.2120.
- H2O + O2 + Pyridoxamine 5-phosphate => Hydrogen peroxide + Ammonium + Pyridoxal 5-phosphate in the cytosol. Pyridoxamine 5-Phosphate Oxidase (EC 1.4.3.5), encoded by 527004.3.peg.104.
- ATP + Pyridoxine => ADP + H+ + Pyridoxine 5-phosphate in the cytosol. Pyridoxine Kinase (EC 2.7.1.35), encoded by g.2092.peg.574 or g.2092.peg.2120.

Genes: g.2092.peg.2216, g.2092.peg.2130, 527004.3.2406.peg, 527004.3.474.peg, 527004.3.104.peg, 527004.3.peg.104, 527004.3.peg.1103, 527004.3.1103.peg, 527004.3.1980_4.peg, 527004.3.2037_3.peg, 527004.3.2744_4.peg, 527004.3.3089_4.peg, 527004.3.3071_6.peg, g.2092.peg.574, g.2092.peg.2120, 527004.3.102_11.peg, 527004.3.536_16.peg